Organism: [Clostridium] methylpentosum DSM 5476. Proteins placed by automatic annotation (unreviewed entries).

Member: UDP-glucose 4-epimerase (EC 5.1.3.2). Genes: galE (CLOSTMETH_00091, C0E8E6)
  UDP-alpha-D-glucose = UDP-alpha-D-galactose [RHEA:22168]

Pathway: galactose metabolism (carbohydrate metabolism) in [Clostridium] methylpentosum DSM 5476.
